EMBL GEMs Streptomyces ghanaensis ATCC 14672: Arginine and proline metabolism
Organism: Streptomyces ghanaensis ATCC 14672
39 reactions and 42 genes.
The model file names no subsystems; reactions are grouped by the subsystem or pathway that their identifiers have in BiGG, VMH, KEGG or MetaCyc, so a group may be only a fragment of its pathway.

1. Acetylornithine deacetylase, EC 3.5.1.16
   N2-Acetyl-L-ornithine + H2O => Acetate + Ornithine  (cytosol)
   Genes: WP_004991395.1

2. Ornithine carbamoyltransferase, EC 2.1.3.3
   Carbamoyl phosphate + Ornithine <=> L-Citrulline + H+ + Phosphate  (cytosol)
   Genes: WP_004982207.1

3. Argininosuccinate synthase, EC 6.3.4.5
   L-Aspartate + ATP + L-Citrulline => AMP + N(omega)-(L-Arginino)succinate + H+ + Diphosphate  (cytosol)
   Genes: WP_004990461.1

4. Argininosuccinate lyase, EC 4.3.2.1
   N(omega)-(L-Arginino)succinate <=> L-Arginine + Fumarate  (cytosol)
   Genes: WP_004990463.1

5. Arginine decarboxylase, EC 4.1.1.19
   L-Arginine + H+ => Agmatine + CO2  (cytosol)
   Genes: WP_004991958.1

6. Agmatinase, EC 3.5.3.11
   Agmatine + H2O => Putrescine + Urea  (cytosol)
   Genes: WP_004987777.1

7. Putrescine Transaminase, EC 2.6.1.82
   2-Oxoglutarate + Putrescine => 4-Aminobutanal + L-Glutamate  (cytosol)
   Genes: WP_004994389.1

8. Aminobutyraldehyde dehydrogenase, EC 1.2.1.3
   4-Aminobutanal + H2O + NAD+ => 4-Aminobutanoate + 2 H+ + NADH  (cytosol)
   Genes: WP_004982852.1 or WP_004984106.1 or WP_004985061.1

9. 4-aminobutyrate transaminase, EC 2.6.1.19
   4-Aminobutanoate + 2-Oxoglutarate => L-Glutamate + Succinic semialdehyde  (cytosol)
   Genes: WP_004982826.1 or WP_004985401.1

10. N-acetylglutamate synthase, EC 2.3.1.1
   Acetyl-CoA + L-Glutamate => N-Acetyl-L-glutamate + CoA + H+  (cytosol)
   Genes: WP_004985013.1 or WP_004990431.1

11. Acetylglutamate kinase, EC 2.7.2.8
   N-Acetyl-L-glutamate + ATP => N-Acetyl-L-glutamyl 5-phosphate + ADP  (cytosol)
   Genes: WP_004990433.1

12. N-acetyl-g-glutamyl-phosphate reductase, EC 1.2.1.38
   N-Acetyl-L-glutamate 5-semialdehyde + NADP+ + Phosphate <=> N-Acetyl-L-glutamyl 5-phosphate + H+ + NADPH  (cytosol)
   Genes: WP_004990429.1

13. Acetylornithine transaminase, EC 2.6.1.11
   N2-Acetyl-L-ornithine + 2-Oxoglutarate <=> N-Acetyl-L-glutamate 5-semialdehyde + L-Glutamate  (cytosol)
   Genes: WP_004980234.1 or WP_004990441.1

14. N-acetylornithine deacetylase
   N-Acetyl-L-glutamate 5-semialdehyde + H2O => Acetate + L-Glutamate 5-semialdehyde  (cytosol)
   Genes: WP_004991395.1

15. L-glutamate 5-semialdehyde dehydratase (spontaneous)
   L-Glutamate 5-semialdehyde => 1-Pyrroline-5-carboxylate + H+ + H2O  (cytosol)
   Genes: none (spontaneous)

16. 1-pyrroline-5-carboxylate dehydrogenase, EC 1.5.1.12
   1-Pyrroline-5-carboxylate + 2 H2O + NAD+ => L-Glutamate + H+ + NADH  (cytosol)
   Genes: WP_004983092.1

17. Glutamate 5-kinase, EC 2.7.2.11
   ATP + L-Glutamate => ADP + L-Glutamate 5-phosphate  (cytosol)
   Genes: WP_004988200.1

18. Glutamate-5-semialdehyde dehydrogenase, EC 1.2.1.41
   L-Glutamate 5-phosphate + H+ + NADPH => L-Glutamate 5-semialdehyde + NADP+ + Phosphate  (cytosol)
   Genes: WP_004988205.1

19. Glutamate 5 semialdehyde dehydrogenase, EC 1.2.1.41
   L-Glutamate 5-phosphate + H+ + NADH => L-Glutamate 5-semialdehyde + NAD+ + Phosphate  (cytosol)
   Genes: WP_004988205.1

20. 2-keto-4-methylthiobutyrate transamination, EC 2.6.1.5, 2.6.1.57
   L-Glutamate + 2-keto-4-methylthiobutyrate => 2-Oxoglutarate + L-Methionine  (cytosol)
   Genes: WP_004981244.1

21. Ornithine transaminase, EC 2.6.1.13
   2-Oxoglutarate + Ornithine => L-Glutamate + L-Glutamate 5-semialdehyde  (cytosol)
   Genes: WP_004994389.1

22. Pyrroline-5-carboxylate reductase, EC 1.5.1.2
   1-Pyrroline-5-carboxylate + 2 H+ + NADPH => NADP+ + L-Proline  (cytosol)
   Genes: WP_004984925.1

23. Proline dehydrogenase, EC 1.5.99.8
   FAD + L-Proline => 1-Pyrroline-5-carboxylate + FADH2 + H+  (cytosol)
   Genes: WP_004983095.1

24. Pyrroline-5-carboxylate reductase(nadh), EC 1.5.99.8
   1-Pyrroline-5-carboxylate + 2 H+ + NADH => NAD+ + L-Proline  (cytosol)
   Genes: WP_004984925.1

25. Succinate-semialdehyde dehydrogenase (NAD), EC 1.2.1.24
   H2O + NAD+ + Succinic semialdehyde => 2 H+ + NADH + Succinate  (cytosol)
   Genes: WP_004982820.1 or WP_016827720.1 or (WP_004984337.1 and WP_004991178.1)

26. Succinate-semialdehyde dehydrogenase (NADP), EC 1.2.1.79
   H2O + NADP+ + Succinic semialdehyde => 2 H+ + NADPH + Succinate  (cytosol)
   Genes: WP_004982820.1 or WP_004984337.1 or WP_004990142.1 or WP_004991178.1 or WP_016827720.1 or WP_016828576.1 or WP_078509426.1 or (WP_004984337.1 and WP_004991178.1)

27. Spermidine synthase, EC 2.5.1.16
   S-Adenosylmethioninamine + Putrescine => 5-Methylthioadenosine + H+ + Spermidine  (cytosol)
   Genes: WP_004983470.1 or WP_004985462.1

28. 5  methylthioadenosine phosphorylase, EC 2.4.2.28
   5-Methylthioadenosine + Phosphate => Adenine + 5-Methylthio-5-deoxy-D-ribose 1-phosphate  (cytosol)
   Genes: WP_086015495.1

29. 5-methylthioribose-1-phosphate isomerase, EC 5.3.1.23
   5-Methylthio-5-deoxy-D-ribose 1-phosphate <=> 5-Methylthio-5-deoxy-D-ribulose 1-phosphate  (cytosol)
   Genes: WP_004987301.1

30. 5-Methylthio-5-deoxy-D-ribulose 1-phosphate dehydratase, EC 4.2.1.109
   5-Methylthio-5-deoxy-D-ribulose 1-phosphate => H2O + 2,3-diketo-5-methylthio-1-phosphopentane  (cytosol)

31. 2,3-diketo-5-methylthio-1-phosphopentane degradation reaction
   3 H2O + 2 NAD+ + 2,3-diketo-5-methylthio-1-phosphopentane => Formate + 4 H+ + 2 NADH + Phosphate + 2-keto-4-methylthiobutyrate  (cytosol)

32. L Arginine pyruvate transaminase, EC 2.6.1.84
   L-Arginine + Pyruvate <=> L-Alanine + 2-Oxoarginine  (cytosol)
   Genes: WP_043495644.1

33. Oxoarginine decarboxylase, EC 4.1.1.75
   H+ + 2-Oxoarginine => CO2 + 4-Guanidinobutanal  (cytosol)
   Genes: WP_004987778.1

34. 4 Guanidinobutanoate, EC 1.2.1.54
   H2O + NAD+ + 4-Guanidinobutanal => 2 H+ + NADH + 4 Guanidinobutanoate  (cytosol)
   Genes: WP_004985384.1

35. 4-Guanidinobutanoate amidinohydrolase, EC 3.5.3.7
   H2O + 4 Guanidinobutanoate => 4-Aminobutanoate + Urea  (cytosol)
   Genes: WP_004987777.1

36. Ornithine cyclodeaminase, EC 4.3.1.12
   Ornithine => Ammonium + L-Proline  (cytosol)
   Genes: WP_004979040.1

37. Adenosylmethionine decarboxylase, EC 4.1.1.50
   S-Adenosyl-L-methionine + H+ => S-Adenosylmethioninamine + CO2  (cytosol)

38. Aminopeptidase (pro-gly)
   H2O + L-Prolinylglycine => Glycine + L-Proline  (cytosol)
   Genes: WP_004989037.1

39. Carbamoyl-phosphate synthase (glutamine-hydrolysing), EC 6.3.5.5
   2 ATP + L-Glutamine + H2O + Bicarbonate => 2 ADP + Carbamoyl phosphate + L-Glutamate + 2 H+ + Phosphate  (cytosol)
   Genes: WP_004990672.1 or WP_004990675.1

Genes: WP_004982826.1, WP_004985401.1, WP_004982852.1, WP_004984106.1, WP_004985061.1, WP_004990433.1, WP_004985013.1, WP_004990431.1, WP_004991395.1, WP_004980234.1, WP_004990441.1, WP_004987777.1, WP_004990429.1, WP_004989037.1, WP_004991958.1, WP_004990463.1, WP_004990461.1, WP_043495644.1, WP_004990672.1, WP_004990675.1, WP_004988205.1, WP_004985384.1, WP_004988200.1, WP_086015495.1, WP_004987301.1, WP_004987778.1, WP_004982207.1, WP_004979040.1, WP_004994389.1, WP_004983092.1, WP_004984925.1, WP_004983095.1, WP_004983470.1, WP_004985462.1, WP_004982820.1, WP_016827720.1, WP_004984337.1, WP_004991178.1, WP_004990142.1, WP_016828576.1, WP_078509426.1, WP_004981244.1